# Folate biosynthesis - Pectobacterium versatile
KEGG pathway pvz00790
Organism: Pectobacterium versatile (Prokaryotes > Bacteria > Enterobacteria > Pectobacterium)
Projected from a reference pathway through KEGG orthologs, so not all of it need apply to this organism.
Class: Metabolism > Metabolism of cofactors and vitamins

[Tetrahydrofolate biosynthesis, GTP => THF (module M00126, complete in this genome)]
1) GTP => Formamidopyrimidine nucleoside triphosphate. GTP + H2O <=> Formamidopyrimidine nucleoside triphosphate (R00428, EC 3.5.4.16). Catalysed by GTP cyclohydrolase IA: folE (OA04_26080).
2) Formamidopyrimidine nucleoside triphosphate => 2,5-Diaminopyrimidine nucleoside triphosphate. Formamidopyrimidine nucleoside triphosphate + H2O <=> 2,5-Diaminopyrimidine nucleoside triphosphate + Formate (R05046, EC 3.5.4.16). Catalysed by GTP cyclohydrolase IA: folE.
3) 2,5-Diaminopyrimidine nucleoside triphosphate <=> 2,5-Diamino-6-(5'-triphosphoryl-3',4'-trihydroxy-2'-oxopentyl)-amino-4-oxopyrimidine (R05048, EC 3.5.4.16). Catalysed by GTP cyclohydrolase IA: folE.
4) 2,5-Diamino-6-(5'-triphosphoryl-3',4'-trihydroxy-2'-oxopentyl)-amino-4-oxopyrimidine => 7,8-Dihydroneopterin 3'-triphosphate. 7,8-Dihydroneopterin 3'-triphosphate + H2O <=> 2,5-Diamino-6-(5'-triphosphoryl-3',4'-trihydroxy-2'-oxopentyl)-amino-4-oxopyrimidine (R04639, EC 3.5.4.16). Catalysed by GTP cyclohydrolase IA: folE.
5) 7,8-Dihydroneopterin 3'-triphosphate => Dihydroneopterin phosphate. 7,8-Dihydroneopterin 3'-triphosphate + H2O <=> Dihydroneopterin phosphate + Diphosphate (R04638, EC 3.6.1.67). Catalysed by dihydroneopterin triphosphate diphosphatase: nudB (OA04_24450).
6) Dihydroneopterin phosphate => 7,8-Dihydroneopterin. Reaction R04621. No gene is listed for this step.
Alternative to steps 5-6: 7,8-Dihydroneopterin 3'-triphosphate => 7,8-Dihydroneopterin. 7,8-Dihydroneopterin 3'-triphosphate + 3 H2O <=> 7,8-Dihydroneopterin + 3 Orthophosphate (R04620, EC 3.1.3.1). Catalysed by alkaline phosphatase: phoA (OA04_41840).
7) 7,8-Dihydroneopterin => 6-(Hydroxymethyl)-7,8-dihydropterin. 7,8-Dihydroneopterin <=> Glycolaldehyde + 6-(Hydroxymethyl)-7,8-dihydropterin (R03504, EC 4.1.2.25). Catalysed by 7,8-dihydroneopterin aldolase/epimerase/oxygenase: folB (OA04_36790).
8) 6-(Hydroxymethyl)-7,8-dihydropterin => 6-Hydroxymethyl-7,8-dihydropterin diphosphate. ATP + 6-(Hydroxymethyl)-7,8-dihydropterin <=> AMP + 6-Hydroxymethyl-7,8-dihydropterin diphosphate (R03503, EC 2.7.6.3). Catalysed by 2-amino-4-hydroxy-6-hydroxymethyldihydropteridine diphosphokinase: folK (OA04_34090).
9) From the product of step 7: 6-(Hydroxymethyl)-7,8-dihydropterin => Dihydropteroate. 6-(Hydroxymethyl)-7,8-dihydropterin + 4-Aminobenzoate <=> Dihydropteroate + H2O (R03066, EC 2.5.1.15). Catalysed by dihydropteroate synthase: folP (OA04_06630).
10) From the product of step 8: 6-Hydroxymethyl-7,8-dihydropterin diphosphate => Dihydropteroate. 6-Hydroxymethyl-7,8-dihydropterin diphosphate + 4-Aminobenzoate <=> Diphosphate + Dihydropteroate (R03067, EC 2.5.1.15). Catalysed by dihydropteroate synthase: folP.
11) Dihydropteroate => Dihydrofolate. ATP + Dihydropteroate + L-Glutamate <=> ADP + Orthophosphate + Dihydrofolate (R02237, EC 6.3.2.12, 6.3.2.17). Catalysed by dihydrofolate synthase / folylpolyglutamate synthase: folC (OA04_30460).
12) Dihydrofolate <=> Tetrahydrofolate. Tetrahydrofolate + NAD+ <=> Dihydrofolate + NADH + H+ (R00936, EC 1.5.1.3). Catalysed by dihydrofolate reductase: folA (OA04_39090); dihydromonapterin reductase / dihydrofolate reductase: folM (OA04_19980). Alternatively: Tetrahydrofolate + NADP+ <=> Dihydrofolate + NADPH + H+ (R00939, EC 1.5.1.3). Catalysed by dihydrofolate reductase: folA; dihydromonapterin reductase / dihydrofolate reductase: folM.

[PreQ1 biosynthesis, GTP => 7-Aminomethyl-7-deazaguanine (module M00988, complete in this genome)]
1) GTP => Formamidopyrimidine nucleoside triphosphate. Reaction R00428 (folE), as in step 1 of module M00126.
2) Formamidopyrimidine nucleoside triphosphate => 2,5-Diaminopyrimidine nucleoside triphosphate. Reaction R05046 (folE), as in step 2 of module M00126.
3) 2,5-Diaminopyrimidine nucleoside triphosphate => 2,5-Diamino-6-(5'-triphosphoryl-3',4'-trihydroxy-2'-oxopentyl)-amino-4-oxopyrimidine. Reaction R05048 (folE), as in step 3 of module M00126.
4) 2,5-Diamino-6-(5'-triphosphoryl-3',4'-trihydroxy-2'-oxopentyl)-amino-4-oxopyrimidine => 7,8-Dihydroneopterin 3'-triphosphate. Reaction R04639 (folE), as in step 4 of module M00126.
5) 7,8-Dihydroneopterin 3'-triphosphate => 6-Carboxy-5,6,7,8-tetrahydropterin. 7,8-Dihydroneopterin 3'-triphosphate + H2O <=> 6-Carboxy-5,6,7,8-tetrahydropterin + Acetaldehyde + Triphosphate (R09959, EC 4.1.2.50). Catalysed by 6-pyruvoyltetrahydropterin/6-carboxytetrahydropterin synthase: OA04_36410.
6) 6-Carboxy-5,6,7,8-tetrahydropterin => 7-Carboxy-7-carbaguanine. 6-Carboxy-5,6,7,8-tetrahydropterin <=> 7-Carboxy-7-carbaguanine + Ammonia (R10002, EC 4.3.99.3). Catalysed by 7-carboxy-7-deazaguanine synthase: OA04_36420.
7) 7-Carboxy-7-carbaguanine => 7-Cyano-7-carbaguanine. 2 ATP + Ammonia + 7-Carboxy-7-carbaguanine <=> 2 AMP + 2 Diphosphate + 7-Cyano-7-carbaguanine (R09978, EC 6.3.4.20). Catalysed by 7-cyano-7-deazaguanine synthase: queC (OA04_12030).
8) 7-Cyano-7-carbaguanine => 7-Aminomethyl-7-carbaguanine. 7-Aminomethyl-7-carbaguanine + 2 NADP+ <=> 7-Cyano-7-carbaguanine + 2 NADPH + 2 H+ (R07605, EC 1.7.1.13). Catalysed by 7-cyano-7-deazaguanine reductase: queF (OA04_10760).

[Molybdenum cofactor biosynthesis, GTP => molybdenum cofactor (module M00880, complete in this genome)]
1) GTP => (8S)-3',8-Cyclo-7,8-dihydroguanosine 5'-triphosphate. GTP + S-Adenosyl-L-methionine + Reduced acceptor <=> (8S)-3',8-Cyclo-7,8-dihydroguanosine 5'-triphosphate + 5'-Deoxyadenosine + L-Methionine + Acceptor (R09394, EC 4.1.99.22). Catalysed by GTP 3',8-cyclase: moaA (OA04_27460).
2) (8S)-3',8-Cyclo-7,8-dihydroguanosine 5'-triphosphate => Precursor Z. (8S)-3',8-Cyclo-7,8-dihydroguanosine 5'-triphosphate + H2O <=> Precursor Z + Diphosphate (R11372, EC 4.6.1.17). Catalysed by cyclic pyranopterin monophosphate synthase: moaC (OA04_27440).
3) Precursor Z => Molybdopterin. Precursor Z + 2 Thiocarboxy-[sulfur-carrier protein] <=> Molybdopterin + 2 Sulfur-carrier protein (R09395, EC 2.8.1.12). Catalysed by molybdopterin synthase catalytic subunit: moaE (OA04_27420).
4) Molybdopterin => Adenylated molybdopterin. ATP + Molybdopterin <=> Diphosphate + Adenylated molybdopterin (R09726, EC 2.7.7.75). Catalysed by molybdopterin adenylyltransferase: moaB (OA04_27450); molybdopterin adenylyltransferase: mog (OA04_39310).
5) Adenylated molybdopterin => Molybdoenzyme molybdenum cofactor. Adenylated molybdopterin + Molybdate <=> Molybdoenzyme molybdenum cofactor + AMP + H2O (R09735, EC 2.10.1.1). Catalysed by molybdopterin molybdotransferase: moeA (OA04_27700).

[Further reactions]
GTP => 2,5-Diamino-6-(5-phospho-D-ribosylamino)pyrimidin-4(3H)-one. GTP + 4 H2O <=> Formate + 2,5-Diamino-6-(5-phospho-D-ribosylamino)pyrimidin-4(3H)-one + 2 Orthophosphate (R00425, EC 3.5.4.25). Catalysed by GTP cyclohydrolase II: ribA (OA04_18880).
7,8-Dihydroneopterin 3'-triphosphate => 6-Pyruvoyltetrahydropterin. 7,8-Dihydroneopterin 3'-triphosphate <=> 6-Pyruvoyltetrahydropterin + Triphosphate (R04286, EC 4.2.3.12). Catalysed by 6-pyruvoyltetrahydropterin/6-carboxytetrahydropterin synthase: OA04_36410.
7,8-Dihydroneopterin 3'-triphosphate <=> 7,8-Dihydromonapterin 3'-triphosphate (R11082, EC 5.1.99.7). Catalysed by D-erythro-7,8-dihydroneopterin triphosphate epimerase: folX (OA04_30360).
7,8-Dihydroneopterin => 7,8-Dihydroxanthopterin. 7,8-Dihydroneopterin + Oxygen <=> 7,8-Dihydroxanthopterin + Formate + Glycolaldehyde (R11037, EC 1.13.11.81). Catalysed by 7,8-dihydroneopterin aldolase/epimerase/oxygenase: folB.
7,8-Dihydroneopterin <=> 7,8-Dihydromonapterin (R11073, EC 5.1.99.8). Catalysed by 7,8-dihydroneopterin aldolase/epimerase/oxygenase: folB.
7,8-Dihydromonapterin => 5,6,7,8-Tetrahydromonapterin. 5,6,7,8-Tetrahydromonapterin + NADP+ <=> 7,8-Dihydromonapterin + NADPH + H+ (R11019, EC 1.5.1.50). Catalysed by dihydromonapterin reductase / dihydrofolate reductase: folM.
Dihydrofolate <=> Folate. Dihydrofolate + NAD+ <=> Folate + NADH + H+ (R02235, EC 1.5.1.3). Catalysed by dihydrofolate reductase: folA.
Folate => Tetrahydrofolate. Tetrahydrofolate + 2 NAD+ <=> Folate + 2 NADH + 2 H+ (R00937, EC 1.5.1.3). Catalysed by dihydrofolate reductase: folA.
Tetrahydrofolate <=> THF-L-glutamate. ATP + Tetrahydrofolate + L-Glutamate <=> ADP + Orthophosphate + THF-L-glutamate (R00942, EC 6.3.2.17). Catalysed by dihydrofolate synthase / folylpolyglutamate synthase: folC.
Folate => Tetrahydrofolate. Tetrahydrofolate + 2 NADP+ <=> Folate + 2 NADPH + 2 H+ (R00940, EC 1.5.1.3). Catalysed by dihydrofolate reductase: folA.
Dihydrofolate <=> Folate. Dihydrofolate + NADP+ <=> Folate + NADPH + H+ (R02236, EC 1.5.1.3). Catalysed by dihydrofolate reductase: folA.
7,8-Dihydrobiopterin => Tetrahydrobiopterin. Tetrahydrobiopterin + NADP+ <=> 7,8-Dihydrobiopterin + NADPH + H+ (R11765, EC 1.5.1.3). Catalysed by dihydrofolate reductase: folA.
Molybdoenzyme molybdenum cofactor => Guanylyl molybdenum cofactor. Molybdoenzyme molybdenum cofactor + GTP <=> Guanylyl molybdenum cofactor + Diphosphate (R11581, EC 2.7.7.77). Catalysed by molybdenum cofactor guanylyltransferase: mobA (OA04_00220).
Chorismate => 4-Amino-4-deoxychorismate. Chorismate + L-Glutamine <=> 4-Amino-4-deoxychorismate + L-Glutamate (R01716, EC 2.6.1.85). Catalysed by para-aminobenzoate synthetase component II: pabA (OA04_41180); para-aminobenzoate synthetase component I: pabB (OA04_23310).
4-Amino-4-deoxychorismate => 4-Aminobenzoate. 4-Amino-4-deoxychorismate <=> 4-Aminobenzoate + Pyruvate (R05553, EC 4.1.3.38). Catalysed by 4-amino-4-deoxychorismate lyase: pabC (OA04_17440).
THF-polyglutamate <=> THF-polyglutamate. ATP + THF-polyglutamate(n) + L-Glutamate <=> ADP + Orthophosphate + THF-polyglutamate(n+1) (R04241, EC 6.3.2.17). Catalysed by dihydrofolate synthase / folylpolyglutamate synthase: folC.

[Modules complete in this genome]
Tetrahydrofolate biosynthesis, GTP => THF (M00126)
Molybdenum cofactor biosynthesis, GTP => molybdenum cofactor (M00880)
PreQ1 biosynthesis, GTP => 7-Aminomethyl-7-deazaguanine (M00988)
